Cholesterol metabolism in Eggerthella lenta 1356FAA
Subsystem of AGORA2 Eggerthella lenta 1356FAA, a genome-scale metabolic model of Eggerthella lenta 1356FAA, version 2.01. It holds 5 reactions and 6 genes.

1. Dimethylallyltranstransferase (DMATT), EC 2.5.1.1
   Dimethylallyl diphosphate + Isopentenyl diphosphate -> Geranyl diphosphate + Diphosphate  (cytosol)

2. Geranyltranstransferase (GRTT), EC 2.5.1.10
   Geranyl diphosphate + Isopentenyl diphosphate -> Farnesyl diphosphate + Diphosphate  (cytosol)

3. farnesyl-diphosphate:farnesyl-diphosphate farnesyltransferase (4,4-diapophytoene forming) (FRDPFT)
   2 Farnesyl diphosphate -> Dehydrosqualene + 2 Diphosphate  (cytosol)
   Genes: Eggerthella_lenta_1356FAA.CDS.977 or Eggerthella_lenta_1356FAA.CDS.977_CDS

4. Farnesyltranstransferase (FRTT), EC 2.5.1.29
   Farnesyl diphosphate + Isopentenyl diphosphate -> 2-trans,6-trans,10-trans-geranylgeranyl diphosphate(3-) + Diphosphate  (cytosol)
   Genes: Eggerthella_lenta_1356FAA.CDS.2490_CDS or Eggerthella_lenta_1356FAA.CDS.2490

5. Farnesyltranstransferase (Trans, Trans, Cis-Geranylgeranyl Diphosphate-Generating) (FT), EC 2.5.1.-
   Farnesyl diphosphate + Isopentenyl diphosphate -> Diphosphate + trans,trans,cis-Geranylgeranyl diphosphate  (cytosol)
   Genes: Eggerthella_lenta_1356FAA.CDS.2583_CDS or Eggerthella_lenta_1356FAA.CDS.2583

Genes: Eggerthella_lenta_1356FAA.CDS.977, Eggerthella_lenta_1356FAA.CDS.977_CDS, Eggerthella_lenta_1356FAA.CDS.2490_CDS, Eggerthella_lenta_1356FAA.CDS.2490, Eggerthella_lenta_1356FAA.CDS.2583_CDS, Eggerthella_lenta_1356FAA.CDS.2583